# Solute transport > carrier-mediated transport > MFS superfamily > DHA-1 family

Organism: Acer truncatum
Source: MapMan bin assignment (PLAZA 5.0)

Solute transport > carrier-mediated transport > MFS superfamily > DHA-1 family > metal chelator transporter (ZIF/TOM) (5):
Atru.chr12.1105, Atru.chr8.923, Atru.chr12.1097, Atru.chr12.1100, Atru.chr10.801

Solute transport > carrier-mediated transport > MFS superfamily > DHA-1 family > metal chelator transporter (TCR) (4):
- Atru.chr5.3449
- Atru.chr12.1002
- Atru.chr13.213
- Atru.chr12.1004

Solute transport > carrier-mediated transport > MFS superfamily > DHA-1 family > phosphate transporter (PHT5) (5):
Atru.chr5.2408 Atru.chr5.385 Atru.chr5.386 Atru.chr9.1530 Atru.chr9.1531

Identifier: 24.2.2.2
Parent bin: Solute transport > carrier-mediated transport > MFS superfamily
Child terms with annotated genes: Solute transport > carrier-mediated transport > MFS superfamily > DHA-1 family > metal chelator transporter (ZIF/TOM) (5); Solute transport > carrier-mediated transport > MFS superfamily > DHA-1 family > metal chelator transporter (TCR) (4); Solute transport > carrier-mediated transport > MFS superfamily > DHA-1 family > phosphate transporter (PHT5) (5)
